A KEGG organism pathway
Organism: Actinomadura welshii (Prokaryotes > Bacteria > Actinomycetota > Actinomadura)
Projected from a reference pathway through KEGG orthologs, so not all of it need apply to this organism.

[Reactions]
- 2-Chloromaleylacetate => 2-Maleylacetate. 2-Chloromaleylacetate + NADH <=> 2-Maleylacetate + NAD+ + Cl- (R05355, EC 1.3.1.32). Catalysed by maleylacetate reductase: ACN3XK_05660, ACN3XK_05880.
- 1,3,4,6-Tetrachloro-1,4-cyclohexadiene => 2,4,5-Trichloro-2,5-cyclohexadiene-1-ol. 1,3,4,6-Tetrachloro-1,4-cyclohexadiene + H2O <=> 2,4,5-Trichloro-2,5-cyclohexadiene-1-ol + Hydrochloric acid (R05369, EC 3.8.1.5). Catalysed by haloalkane dehalogenase: ACN3XK_18000, ACN3XK_18635.
- 2,4,5-Trichloro-2,5-cyclohexadiene-1-ol => 2,5-Dichloro-2,5-cyclohexadiene-1,4-diol. 2,4,5-Trichloro-2,5-cyclohexadiene-1-ol + H2O <=> 2,5-Dichloro-2,5-cyclohexadiene-1,4-diol + Hydrochloric acid (R05370, EC 3.8.1.5). Catalysed by haloalkane dehalogenase: ACN3XK_18000, ACN3XK_18635.
- Benzene-1,2,4-triol => 2-Maleylacetate. Benzene-1,2,4-triol + Oxygen <=> 2-Maleylacetate (R03891, EC 1.13.11.37). Catalysed by hydroxyquinol 1,2-dioxygenase: ACN3XK_64370, ACN3XK_64420.
- 2,5-Dichloro-carboxymethylenebut-2-en-4-olide => 2,5-Dichloro-4-oxohex-2-enedioate. 2,5-Dichloro-carboxymethylenebut-2-en-4-olide + H2O <=> 2,5-Dichloro-4-oxohex-2-enedioate (R06835, EC 3.1.1.45). Catalysed by carboxymethylenebutenolidase: ACN3XK_24945, ACN3XK_28775, ACN3XK_29695.
- 2,5-Dichloro-4-oxohex-2-enedioate => 2-Chloro-3-oxoadipate. 2,5-Dichloro-4-oxohex-2-enedioate + 2 NADH + 2 H+ <=> 2-Chloro-3-oxoadipate + Hydrochloric acid + 2 NAD+ (R06848, EC 1.3.1.32). Catalysed by maleylacetate reductase: ACN3XK_05660, ACN3XK_05880.
- Chloroacetic acid => Glycolate. Chloroacetic acid + H2O <=> Glycolate + Hydrochloric acid (R05287, EC 3.8.1.3). Catalysed by haloacetate dehalogenase: ACN3XK_62950, ACN3XK_63255.
- cis-2-Chloro-4-carboxymethylenebut-2-en-1,4-olide => 2-Chloromaleylacetate. cis-2-Chloro-4-carboxymethylenebut-2-en-1,4-olide + H2O <=> 2-Chloromaleylacetate (R05511, EC 3.1.1.45). Catalysed by carboxymethylenebutenolidase: ACN3XK_24945, ACN3XK_28775, ACN3XK_29695.
- trans-4-Carboxymethylenebut-2-en-4-olide => 2-Maleylacetate. trans-4-Carboxymethylenebut-2-en-4-olide + H2O <=> 2-Maleylacetate (R06838, EC 3.1.1.45). Catalysed by carboxymethylenebutenolidase: ACN3XK_24945, ACN3XK_28775, ACN3XK_29695.
- 2,4-Dichlorophenol => 3,5-Dichlorocatechol. 2,4-Dichlorophenol + Oxygen + NADPH + H+ <=> 3,5-Dichlorocatechol + NADP+ + H2O (R03997, EC 1.14.13.20). Catalysed by 2,4-dichlorophenol 6-monooxygenase: ACN3XK_69270.
- 4-Chlorophenol => 4-Chlorocatechol. 4-Chlorophenol + Oxygen + NADPH + H+ <=> 4-Chlorocatechol + NADP+ + H2O (R05441, EC 1.14.13.20). Catalysed by 2,4-dichlorophenol 6-monooxygenase: ACN3XK_69270.
- cis-4-Carboxymethylenebut-2-en-4-olide => 2-Maleylacetate. cis-4-Carboxymethylenebut-2-en-4-olide + H2O <=> 2-Maleylacetate (R03893, EC 3.1.1.45). Catalysed by carboxymethylenebutenolidase: ACN3XK_24945, ACN3XK_28775, ACN3XK_29695.
- Protoanemonin => cis-Acetylacrylate. Protoanemonin + H2O <=> cis-Acetylacrylate (R05510, EC 3.1.1.45). Catalysed by carboxymethylenebutenolidase: ACN3XK_24945, ACN3XK_28775, ACN3XK_29695.
- beta-1,2,3,4,5,6-Hexachlorocyclohexane => beta-2,3,4,5,6-Pentachlorocyclohexanol. beta-1,2,3,4,5,6-Hexachlorocyclohexane + H2O <=> beta-2,3,4,5,6-Pentachlorocyclohexanol + Hydrochloric acid (R07669, EC 3.8.1.5). Catalysed by haloalkane dehalogenase: ACN3XK_18000, ACN3XK_18635.
- beta-2,3,4,5,6-Pentachlorocyclohexanol => beta-2,3,5,6-Tetrachloro-1,4-cyclohexanediol. beta-2,3,4,5,6-Pentachlorocyclohexanol + H2O <=> beta-2,3,5,6-Tetrachloro-1,4-cyclohexanediol + Hydrochloric acid (R07670, EC 3.8.1.5). Catalysed by haloalkane dehalogenase: ACN3XK_18000, ACN3XK_18635.
- 2,3,5-Trichlorodienelactone => 2,3,5-Trichloromaleylacetate. 2,3,5-Trichlorodienelactone + H2O <=> 2,3,5-Trichloromaleylacetate (R09136, EC 3.1.1.45). Catalysed by carboxymethylenebutenolidase: ACN3XK_24945, ACN3XK_28775, ACN3XK_29695.
- 2,3,5-Trichloromaleylacetate => 2,4-Dichloro-3-oxoadipate. 2,3,5-Trichloromaleylacetate + 2 NADH + 2 H+ <=> 2,4-Dichloro-3-oxoadipate + 2 NAD+ + Hydrochloric acid (R09137, EC 1.3.1.32). Catalysed by maleylacetate reductase: ACN3XK_05660, ACN3XK_05880.
- 2,3,5-Trichloromaleylacetate => 2,4-Dichloro-3-oxoadipate. 2,3,5-Trichloromaleylacetate + 2 NADPH + 2 H+ <=> 2,4-Dichloro-3-oxoadipate + 2 NADP+ + Hydrochloric acid (R09138, EC 1.3.1.32). Catalysed by maleylacetate reductase: ACN3XK_05660, ACN3XK_05880.

The pathway described above: Chlorocyclohexane and chlorobenzene degradation - Actinomadura welshii
KEGG pathway aws00361
Class: Metabolism > Xenobiotics biodegradation and metabolism
